Amino acid metabolism > biosynthesis > glutamate family > glutamate-derived amino acids > arginine > ornithine carbamoyltransferase
Allium sativum, MapMan bin assignment (PLAZA 5.0)

Identifier: 4.1.1.1.2.2
Parent bin: Amino acid metabolism > biosynthesis > glutamate family > glutamate-derived amino acids > arginine

Genes assigned to this bin (1):
- Asa8G05435
